Organism: Mycobacterium avium subsp. hominissuis. Proteins placed by automatic annotation (unreviewed entries).

Sub-pathway: IMP from 5-formamido-1-(5-phospho-D-ribosyl)imidazole-4-carboxamide
Step 1 of 1: IMP cyclohydrolase (EC 3.5.4.10); phosphoribosylaminoimidazolecarboxamide formyltransferase (EC 2.1.2.3). Genes: purH (DFS55_20065, A0A3B6XFW4)
  IMP + H2O = 5-formamido-1-(5-phospho-D-ribosyl)imidazole-4-carboxamide [RHEA:18445]
  (6R)-10-formyltetrahydrofolate + 5-amino-1-(5-phospho-beta-D-ribosyl)imidazole-4-carboxamide = 5-formamido-1-(5-phospho-D-ribosyl)imidazole-4-carboxamide + (6S)-5,6,7,8-tetrahydrofolate [RHEA:22192]

Sub-pathway: N(1)-(5-phospho-D-ribosyl)glycinamide from 5-phospho-alpha-D-ribose 1-diphosphate
Step 1 of 2: amidophosphoribosyltransferase (EC 2.4.2.14). Genes: purF (DFS55_21425, A0A2A3LAZ7)
  5-phospho-beta-D-ribosylamine + L-glutamate + diphosphate = 5-phospho-alpha-D-ribose 1-diphosphate + L-glutamine + H2O [RHEA:14905]
Step 2 of 2: phosphoribosylamine--glycine ligase (EC 6.3.4.13). Genes: purD (DFS55_21580, A0A3B6XCB3)
  5-phospho-beta-D-ribosylamine + glycine + ATP = N(1)-(5-phospho-beta-D-ribosyl)glycinamide + ADP + phosphate + H(+) [RHEA:17453]

Sub-pathway: N(2)-formyl-N(1)-(5-phospho-D-ribosyl)glycinamide from N(1)-(5-phospho-D-ribosyl)glycinamide (10-formyl THF route)
Step 1 of 1: phosphoribosylglycinamide formyltransferase 1 (EC 2.1.2.2). Genes: purN (DFS55_20070, A0A2A3L9P4)
  N(1)-(5-phospho-beta-D-ribosyl)glycinamide + (6R)-10-formyltetrahydrofolate = N(2)-formyl-N(1)-(5-phospho-beta-D-ribosyl)glycinamide + (6S)-5,6,7,8-tetrahydrofolate + H(+) [RHEA:15053]

Sub-pathway: 5-amino-1-(5-phospho-D-ribosyl)imidazole from N(2)-formyl-N(1)-(5-phospho-D-ribosyl)glycinamide
Step 1 of 2: phosphoribosylformylglycinamidine synthase (EC 6.3.5.3). Genes: purS (DFS55_21490, A0A2A3LAX1), purL (DFS55_21440, A0A3B6XC56)
  N(2)-formyl-N(1)-(5-phospho-beta-D-ribosyl)glycinamide + L-glutamine + ATP + H2O = 2-formamido-N(1)-(5-O-phospho-beta-D-ribosyl)acetamidine + L-glutamate + ADP + phosphate + H(+) [RHEA:17129]
Step 1 of 2: phosphoribosylformylglycinamidine synthase (EC 6.3.5.3); glutaminase (EC 3.5.1.2). Genes: purQ (DFS55_21485, A0A2A3LB09)
  N(2)-formyl-N(1)-(5-phospho-beta-D-ribosyl)glycinamide + L-glutamine + ATP + H2O = 2-formamido-N(1)-(5-O-phospho-beta-D-ribosyl)acetamidine + L-glutamate + ADP + phosphate + H(+) [RHEA:17129]
  L-glutamine + H2O = L-glutamate + NH4(+) [RHEA:15889]
Step 2 of 2: phosphoribosylformylglycinamidine cyclo-ligase (EC 6.3.3.1). Genes: purM (DFS55_21420, A0A2A3LAB7)
  2-formamido-N(1)-(5-O-phospho-beta-D-ribosyl)acetamidine + ATP = 5-amino-1-(5-phospho-beta-D-ribosyl)imidazole + ADP + phosphate + H(+) [RHEA:23032]

Sub-pathway: 5-amino-1-(5-phospho-D-ribosyl)imidazole-4-carboxylate from 5-amino-1-(5-phospho-D-ribosyl)imidazole (N5-CAIR route)
Step 1 of 2: 5-(carboxyamino)imidazole ribonucleotide synthase (EC 6.3.4.18). Genes: purK (DFS55_05230, A0A2A3L0Z2)
  5-amino-1-(5-phospho-beta-D-ribosyl)imidazole + hydrogencarbonate + ATP = 5-carboxyamino-1-(5-phospho-D-ribosyl)imidazole + ADP + phosphate + 2 H(+) [RHEA:19317]
Step 2 of 2: 5-(carboxyamino)imidazole ribonucleotide mutase (EC 5.4.99.18). Genes: purE (DFS55_05235, A0A2A3L0Y3)
  5-carboxyamino-1-(5-phospho-D-ribosyl)imidazole + H(+) = 5-amino-1-(5-phospho-D-ribosyl)imidazole-4-carboxylate [RHEA:13193]

Sub-pathway: 5-amino-1-(5-phospho-D-ribosyl)imidazole-4-carboxamide from 5-amino-1-(5-phospho-D-ribosyl)imidazole-4-carboxylate
Step 1 of 2: phosphoribosylaminoimidazolesuccinocarboxamide synthase (EC 6.3.2.6). Genes: purC (DFS55_21540, A0A2A3LB18)
  5-amino-1-(5-phospho-D-ribosyl)imidazole-4-carboxylate + L-aspartate + ATP = (2S)-2-[5-amino-1-(5-phospho-beta-D-ribosyl)imidazole-4-carboxamido]succinate + ADP + phosphate + 2 H(+) [RHEA:22628]
Step 2 of 2: adenylosuccinate lyase (EC 4.3.2.2). Genes: DFS55_21555 (A0A2A3LAG5)
  N(6)-(1,2-dicarboxyethyl)-AMP = fumarate + AMP [RHEA:16853]
  (2S)-2-[5-amino-1-(5-phospho-beta-D-ribosyl)imidazole-4-carboxamido]succinate = 5-amino-1-(5-phospho-beta-D-ribosyl)imidazole-4-carboxamide + fumarate [RHEA:23920]

Pathway: IMP biosynthesis via de novo pathway (purine metabolism) in Mycobacterium avium subsp. hominissuis.
